GPNMB
Organism: Callithrix jacchus

Receptors in cell-cell communication lists:
- CD44: listed by ConnectomeDB2025; inferred from the human pair; PMID 29519253
- EGFR: listed by ConnectomeDB2025; inferred from the human pair; PMID 33706413
- GPR39: listed by ConnectomeDB2025; inferred from the human pair; PMID 39455836